One subsystem of Path2Models BMID000000140792, a genome-scale metabolic model of Drosophila sechellia: 44 reactions and 51 genes.
The model assigns no subsystems; reactions are grouped by the KEGG pathway of their KEGG reaction, so a group may be only a fragment of its pathway. Arrows are two-way because the pipeline did not curate directions.

reaction | equation | compartment | EC | gene rule | PMID
L-Glutamate:ammonia ligase (ADP-forming) | H(+) + L-glutamine zwitterion + ADP + phosphate <=> NH4(+) + ATP + L-glutamate | intracellular | 6.3.1.2 | Gs2 [Dsec_GM13079] or Gs1 [Dsec_GM16716] or GLS [Dsec_GM20343] | -
L-glutamate:NAD+ oxidoreductase (deaminating) | H2O + NAD(+) + L-glutamate <=> H(+) + NADH(2-) + NH4(+) + 2-oxoglutarate | intracellular | 1.4.1.2, 1.4.1.3, 1.4.1.4 | Gdh [Dsec_GM23525] or bb8 [Dsec_GM23576] or LOC6606013 [Dsec_GM24365] | -
L-Glutamate:NADP+ oxidoreductase (deaminating) | H2O + NADP(+) + L-glutamate <=> H(+) + NH4(+) + 2-oxoglutarate + NADPH | intracellular | 1.4.1.13, 1.4.1.2, 1.4.1.3, 1.4.1.4 | Gdh [Dsec_GM23525] or bb8 [Dsec_GM23576] or LOC6606013 [Dsec_GM24365] | -
L-Ornithine:2-oxo-acid aminotransferase | L-ornithinium(1+) + 2-oxoglutarate <=> L-glutamic 5-semialdehyde zwitterion + L-glutamate | intracellular | 2.6.1.13 | Oat [Dsec_GM16950] | -
L-Glutamate 5-semialdehyde:NAD+ oxidoreductase | H2O + L-glutamic 5-semialdehyde zwitterion + NAD(+) <=> 2 H(+) + NADH(2-) + L-glutamate | intracellular | 1.5.1.12 | P5CDh1 [Dsec_GM22106] | -
L-Glutamine amidohydrolase | H2O + L-glutamine zwitterion <=> NH4(+) + L-glutamate | intracellular | 1.4.1.13, 1.4.7.1, 3.5.1.2, 3.5.1.38, 4.3.3.6, 6.3.5.4, 6.3.5.5 | GLS [Dsec_GM20343] or Gs2 [Dsec_GM13079] or Gs1 [Dsec_GM16716] | -
(S)-1-pyrroline-5-carboxylate:NAD+ oxidoreductase | 2 H2O + (S)-1-pyrroline-5-carboxylate + NAD(+) <=> H(+) + NADH(2-) + L-glutamate | intracellular | 1.5.1.-, 1.5.1.12 | P5CDh1 [Dsec_GM22106] | -
(S)-1-pyrroline-5-carboxylate:NADP+ oxidoreductase | 2 H2O + (S)-1-pyrroline-5-carboxylate + NADP(+) <=> H(+) + NADPH + L-glutamate | intracellular | 1.5.1.12 | P5CDh1 [Dsec_GM22106] | -
L-erythro-4-hydroxyglutamate:2-oxoglutarate aminotransferase | 2-oxoglutarate + 4-hydroxy-L-glutamate(1-) <=> L-glutamate + D-4-hydroxy-2-oxoglutarate | intracellular | 2.6.1.1, 2.6.1.23 | Dsec_GM21664 | -
D-Aspartate:2-oxoglutarate aminotransferase | 4-hydroxy-L-glutamate(1-) + oxaloacetate <=> D-4-hydroxy-2-oxoglutarate + D-aspartate(1-) | intracellular | 2.6.1.21 | Dsec_GM21664 | -
ATP:L-glutamate 5-phosphotransferase | ATP + L-glutamate <=> L-gamma-glutamyl phosphate(2-) + ADP | intracellular | 2.7.2.11 | P5CS [Dsec_GM22423] | -
L-glutamate-5-semialdehyde:NADP+ 5-oxidoreductase (phosphorylating) | H(+) + L-gamma-glutamyl phosphate(2-) + NADPH <=> L-glutamic 5-semialdehyde zwitterion + NADP(+) + phosphate | intracellular | 1.2.1.41 | P5CS [Dsec_GM22423] | -
L-Proline:NADP+ 5-oxidoreductase | 2 H(+) + (S)-1-pyrroline-5-carboxylate + NADPH <=> L-proline + NADP(+) | intracellular | 1.5.1.2 | P5cr-2 [Dsec_GM15240] or P5cr [Dsec_GM23296] or Dsec_GM23084 | -
trans-4-Hydroxy-L-proline:NADP+ 5-oxidoreductase | H(+) + H(+) + NADPH + 1-pyrroline-3-hydroxy-5-carboxylate <=> NADP(+) + trans-4-hydroxy-L-proline zwitterion | intracellular | 1.5.1.12, 1.5.1.2 | P5cr-2 [Dsec_GM15240] or P5cr [Dsec_GM23296] | -
L-Proline,2-oxoglutarate:oxygen oxidoreductase (4-hydroxylating) | CO(2) + succinate(2-) + trans-4-hydroxy-L-proline zwitterion <=> L-proline + 2-oxoglutarate + dioxygen | intracellular | 1.14.11.-, 1.14.11.2, 1.14.11.29 | PH4alphaPV [Dsec_GM12139] or LOC6612896 [Dsec_GM12140] or LOC6612881 [Dsec_GM12146] or PH4alphaNE2 [Dsec_GM12148] or PH4alphaSG1 [Dsec_GM12149] or PH4alphaNE1 [Dsec_GM12151] or PH4alphaMP [Dsec_GM12152] or LOC6612626 [Dsec_GM12749] or PH4alphaEFB [Dsec_GM12882] or PH4alphaSG2 [Dsec_GM12884] or LOC6612877 [Dsec_GM12885] or LOC6612882 [Dsec_GM12888] or PH4alphaNE3 [Dsec_GM12897] or LOC6612894 [Dsec_GM12898] or LOC6618316 [Dsec_GM14934] or LOC6618320 [Dsec_GM14980] or LOC6618321 [Dsec_GM14981] or LOC6611412 [Dsec_GM16188] or LOC6607302 [Dsec_GM23710] | -
D-Proline:oxygen oxidoreductase | H(+) + hydrogen peroxide + 1-pyrroline-2-carboxylate <=> dioxygen + D-proline zwitterion | intracellular | 1.4.3.3 | Daao2 [Dsec_GM16217] | -
L-Arginine,NADPH:oxygen oxidoreductase (N-(omega)-hydroxyarginine-forming) | H(+) + dioxygen + NADPH + L-argininium(1+) <=> H(+) + N(omega)-hydroxyarginine + H2O + NADP(+) | intracellular | 1.14.13.165, 1.14.13.39 | Nos [Dsec_GM11413] | -
L-1-Pyrroline-3-hydroxy-5-carboxylate:NADP+ oxidoreductase | 2 H2O + NADP(+) + 1-pyrroline-3-hydroxy-5-carboxylate <=> H(+) + 4-hydroxy-L-glutamate(1-) + NADPH | intracellular | 1.5.1.12 | P5CDh1 [Dsec_GM22106] | -
L-1-Pyrroline-3-hydroxy-5-carboxylate:NAD+ oxidoreductase | 2 H2O + NAD(+) + 1-pyrroline-3-hydroxy-5-carboxylate <=> H(+) + NADH(2-) + 4-hydroxy-L-glutamate(1-) | intracellular | 1.5.1.-, 1.5.1.12 | P5CDh1 [Dsec_GM22106] | -
L-erythro-4-Hydroxyglutamate:NAD+ oxidoreductase | H2O + L-4-hydroxyglutamate semialdehyde + NAD(+) <=> 2 H(+) + NADH(2-) + 4-hydroxy-L-glutamate(1-) | intracellular | 1.5.1.12, 1.5.99.8 | P5CDh1 [Dsec_GM22106] or Dsec_GM23084 | -
L-Proline:NAD+ 5-oxidoreductase | H(+) + H(+) + NADH(2-) + (S)-1-pyrroline-5-carboxylate <=> L-proline + NAD(+) | intracellular | 1.5.1.2, 1.5.99.8 | P5cr-2 [Dsec_GM15240] or P5cr [Dsec_GM23296] or Dsec_GM23084 | -
trans-4-Hydroxy-L-proline:NAD+ 5-oxidoreductase | H(+) + H(+) + NADH(2-) + 1-pyrroline-3-hydroxy-5-carboxylate <=> NAD(+) + trans-4-hydroxy-L-proline zwitterion | intracellular | 1.5.1.12, 1.5.1.2 | P5cr-2 [Dsec_GM15240] or P5cr [Dsec_GM23296] | -
trans-4-Hydroxy-L-proline:(acceptor) oxidoreductase | H(+) + FADH2 + 1-pyrroline-3-hydroxy-5-carboxylate <=> trans-4-hydroxy-L-proline zwitterion + FAD | intracellular | 1.5.-.-, 1.5.1.12, 1.5.99.8 | P5cr-2 [Dsec_GM15240] or P5cr [Dsec_GM23296] | -
4-aminobutanal:NAD+ 1-oxidoreductase | H2O + 4-ammoniobutanal + NAD(+) <=> 2 H(+) + NADH(2-) + 4-aminobutanoate | intracellular | 1.2.1.-, 1.2.1.19, 1.2.1.3 | LOC6617108 [Dsec_GM10152] or Aldh7A1 [Dsec_GM14883] or Aldh [Dsec_GM17439] | -
4-Aminobutyraldehyde:NAD+ oxidoreductase | H2O + 4-ammoniobutanal + NADP(+) <=> 2 H(+) + 4-aminobutanoate + NADPH | intracellular | 1.2.1.3 | LOC6617108 [Dsec_GM10152] or Aldh7A1 [Dsec_GM14883] or Aldh [Dsec_GM17439] | -
alpha-Aminobutyryl histidine hydrolase | H2O + homocarnosine <=> L-histidine zwitterion + 4-aminobutanoate | intracellular | 3.4.13.18, 3.4.13.20, 3.4.13.3 | Cndp2 [Dsec_GM16517] | -
N4-Acetylaminobutanal:NAD+ oxidoreductase | 2 H(+) + NADH(2-) + 4-acetamidobutanoate <=> 4-acetamidobutanal + H2O + NAD(+) | intracellular | 1.2.1.3 | LOC6617108 [Dsec_GM10152] or Aldh7A1 [Dsec_GM14883] or Aldh [Dsec_GM17439] | -
N-Acetylputrescine:oxygen oxidoreductase(deaminating)(flavin-containing) | H(+) + NH4(+) + 4-acetamidobutanal + hydrogen peroxide <=> H(+) + N-acetylputrescinium + H2O + dioxygen | intracellular | 1.4.3.4 | shps [Dsec_GM26582] | -
N-(omega)-Hydroxyarginine,NADPH:oxygen oxidoreductase (nitric-oxide-forming) | H(+) + 2 H2O + 2 L-citrulline zwitterion + 2 nitric oxide + NADP(+) <=> 2 H(+) + 2 N(omega)-hydroxyarginine + 2 dioxygen + NADPH | intracellular | 1.14.13.165, 1.14.13.39 | Nos [Dsec_GM11413] | -
L-Arginine,NADPH:oxygen oxidoreductase (nitric-oxide-forming) | 4 H2O + 2 L-citrulline zwitterion + 2 nitric oxide + 3 NADP(+) <=> H(+) + 4 dioxygen + 3 NADPH + 2 L-argininium(1+) | intracellular | 1.14.13.165, 1.14.13.39 | Nos [Dsec_GM11413] | -
2-(Nomega-L-arginino)succinate arginine-lyase (fumarate-forming) | L-argininium(1+) + fumarate(2-) <=> (N(omega)-L-arginino)succinate(1-) | intracellular | 4.3.2.1 | Argl [Dsec_GM12672] | -
L-Citrulline:L-aspartate ligase (AMP-forming) | H(+) + diphosphate(3-) + AMP + (N(omega)-L-arginino)succinate(1-) <=> L-citrulline zwitterion + ATP + L-aspartate(1-) | intracellular | 6.3.4.5 | Ass [Dsec_GM10539] | -
L-Arginine iminohydrolase | H2O + L-argininium(1+) <=> NH4(+) + L-citrulline zwitterion | intracellular | 3.5.3.15, 3.5.3.6 | Nos [Dsec_GM11413] | -
L-Arginine amidinohydrolase | H2O + L-argininium(1+) <=> L-ornithinium(1+) + urea | intracellular | 3.5.3.1 | arg [Dsec_GM19073] | -
N2-Acetyl-L-ornithine amidohydrolase | H2O + N(2)-acetyl-L-ornithine zwitterion <=> L-ornithinium(1+) + acetate | intracellular | 3.5.1.14, 3.5.1.16 | LOC6606940 [Dsec_GM26165] or LOC6606941 [Dsec_GM26166] or LOC6607531 [Dsec_GM26483] | -
L-ornithine carboxy-lyase (putrescine-forming) | H(+) + L-ornithinium(1+) <=> putrescine + CO(2) | intracellular | 4.1.1.17 | Dsec_GM11484 | -
S-adenosyl-L-methionine carboxy-lyase [(5-deoxy-5-adenosyl)(3-aminopropyl)methylsulfonium-forming] | H(+) + S-adenosyl-L-methionine <=> CO(2) + S-adenosylmethioninaminium | intracellular | 4.1.1.50 | SamDC [Dsec_GM18181] | -
S-adenosylmethioninamine:putrescine 3-aminopropyltransferase | H(+) + spermidine(3+) + 5'-S-methyl-5'-thioadenosine <=> putrescine + S-adenosylmethioninaminium | intracellular | 2.5.1.16 | SpdS [Dsec_GM23823] | -
S-adenosylmethioninamine:spermidine 3-aminopropyltransferase | H(+) + 5'-S-methyl-5'-thioadenosine + spermine(4+) <=> spermidine(3+) + S-adenosylmethioninaminium | intracellular | 2.5.1.16, 2.5.1.22 | Sms [Dsec_GM24668] or SpdS [Dsec_GM23823] | -
N2-Acetyl-L-ornithine:L-glutamate N-acetyltransferase | L-ornithinium(1+) + N-acetyl-L-glutamate(2-) <=> N(2)-acetyl-L-ornithine zwitterion + L-glutamate | intracellular | 2.3.1.35 | LOC6606940 [Dsec_GM26165] or LOC6606941 [Dsec_GM26166] or LOC6607531 [Dsec_GM26483] | -
cis-4-Hydroxy-D-proline:oxygen oxidoreductase (deaminating) | H(+) + 4-hydroxy-1-pyrroline-2-carboxylate + hydrogen peroxide <=> cis-4-hydroxy-D-proline zwitterion + dioxygen | intracellular | 1.4.3.3 | Daao2 [Dsec_GM16217] | -
L-proline:(acceptor) oxidoreductase | H(+) + AH2 + (S)-1-pyrroline-5-carboxylate <=> L-proline + an oxidized electron acceptor | intracellular | 1.5.99.8 | Dsec_GM23084 or P5cr-2 [Dsec_GM15240] or P5cr [Dsec_GM23296] | -
R00135 | H2O + a peptide <=> L-proline + a peptide | intracellular | 3.4.11.5 | S-Lap1 [Dsec_GM25074] | -
ATP:creatine N-phosphotransferase | H(+) + ADP + N-phosphocreatinate(2-) <=> ATP + creatine zwitterion | intracellular | 2.7.3.2 | Argk1 [Dsec_GM24893] | -

Subsystem: Arginine and proline metabolism